One subsystem of EMBL GEMs Mycobacterium rhodesiae NBB3, a genome-scale metabolic model of Mycobacterium rhodesiae NBB3: 3 reactions and 2 genes.
The model file names no subsystems; reactions are grouped by the subsystem or pathway that their identifiers have in BiGG, VMH, KEGG or MetaCyc, so a group may be only a fragment of its pathway.

1. DCTP deaminase, EC 3.5.4.13
   CTP + H+ + H2O -> Ammonium + UTP  (cytosol)
   Genes: WP_014209801.1

2. ITP:cytidine 5'-phosphotransferase, EC 2.7.1.48
   Cytidine + ITP -> CMP + H+ + IDP  (cytosol)
   Genes: WP_014209475.1

3. Uridine kinase (ITP:Uridine), EC 2.7.1.48
   ITP + Uridine -> H+ + IDP + UMP  (cytosol)
   Genes: WP_014209475.1

Genes: WP_014209801.1, WP_014209475.1

Subsystem: Pyrimidine metabolism